Biosynthesis of unsaturated fatty acids - Paraoerskovia sediminicola
KEGG pathway psek01040
Organism: Paraoerskovia sediminicola (Prokaryotes > Bacteria > Actinomycetota > Paraoerskovia)
Derived from the reference map by orthology, which does not show that the pathway is active here.
Class: Metabolism > Lipid metabolism

## Reactions
- (6Z,9Z,12Z,15Z,18Z,21Z)-Tetracosahexaenoyl-CoA => (2E,6Z,9Z,12Z,15Z,18Z,21Z)-Tetracosaheptaenoyl-CoA. (6Z,9Z,12Z,15Z,18Z,21Z)-Tetracosahexaenoyl-CoA + Oxygen <=> (2E,6Z,9Z,12Z,15Z,18Z,21Z)-Tetracosaheptaenoyl-CoA + Hydrogen peroxide (R07934, EC 1.3.3.6). Catalysed by acyl-CoA oxidase: GCM125_08680.
- (6Z,9Z,12Z,15Z,18Z)-Tetracosapentaenoyl-CoA => (2E,6Z,9Z,12Z,15Z,18Z)-Tetracosahexaenoyl-CoA. (6Z,9Z,12Z,15Z,18Z)-Tetracosapentaenoyl-CoA + Oxygen <=> (2E,6Z,9Z,12Z,15Z,18Z)-Tetracosahexaenoyl-CoA + Hydrogen peroxide (R07950, EC 1.3.3.6). Catalysed by acyl-CoA oxidase: GCM125_08680.
- Palmitoyl-CoA => Hexadecanoic acid. Palmitoyl-CoA + H2O <=> CoA + Hexadecanoic acid (R01274, EC 3.1.2.20). Catalysed by acyl-CoA thioesterase II: tesB (GCM125_00480).
